EMBL GEMs Agrobacterium vitis S4: Glutamate metabolism
Organism: Agrobacterium vitis S4
6 reactions and 10 genes.
The model file names no subsystems; reactions are grouped by the subsystem or pathway that their identifiers have in BiGG, VMH, KEGG or MetaCyc, so a group may be only a fragment of its pathway.

- L-Glutamine + H2O → L-Glutamate + Ammonium in the periplasm. Glutaminase (EC 6.3.5.5), encoded by WP_015916200.1.
- ATP + L-Glutamate + Ammonium → ADP + L-Glutamine + H+ + Phosphate in the cytosol. Glutamine synthetase (EC 6.3.1.2), encoded by WP_012654068.1 or WP_015915428.1 or WP_015916112.1 or WP_015916816.1.
- L-Glutamine + H2O → L-Glutamate + Ammonium in the cytosol. Glutaminase (EC 6.3.5.5), encoded by WP_015915805.1.
- L-Glutamate + H2O + NAD+ → 2-Oxoglutarate + H+ + NADH + Ammonium in the cytosol. Glutamate dehydrogenase  NAD (EC 1.4.1.4), encoded by WP_049777253.1.
- 2-Oxoglutarate + L-Glutamine + H+ + NADH → 2 L-Glutamate + NAD+ in the cytosol. Glutamate synthase  NADH2 (EC 1.4.1.14), encoded by WP_041698284.1.
- 2-Oxoglutarate + L-Glutamine + H+ + NADPH → 2 L-Glutamate + NADP+ in the cytosol. Glutamate synthase (NADPH) (EC 1.4.1.13), encoded by WP_015917095.1 and WP_041698204.1.

Genes: WP_012654068.1, WP_015915428.1, WP_015916112.1, WP_015916816.1, WP_049777253.1, WP_015915805.1, WP_015916200.1, WP_041698284.1, WP_015917095.1, WP_041698204.1